L-valine biosynthesis in Xanthomonas hyacinthi

Class: Amino-acid biosynthesis. Proteins placed by automatic annotation (unreviewed entries).

Sub-pathway: L-valine from pyruvate
Step 1 of 4: acetolactate synthase (EC 2.2.1.6). Genes: XhyaCFBP1156_04585 (A0A2S7EZU1)
  2 pyruvate + H(+) = (2S)-2-acetolactate + CO2 [RHEA:25249]
Step 2 of 4: ketol-acid reductoisomerase (NADP(+)) (EC 1.1.1.86); ketol-acid reductoisomerase [NAD(P)(+)] (EC 1.1.1.383). Genes: ilvC (XhyaCFBP1156_04590, A0A2S7EZR3)
  (2R)-2,3-dihydroxy-3-methylbutanoate + NADP(+) = (2S)-2-acetolactate + NADPH + H(+) [RHEA:22068]
  (2R,3R)-2,3-dihydroxy-3-methylpentanoate + NADP(+) = (S)-2-ethyl-2-hydroxy-3-oxobutanoate + NADPH + H(+) [RHEA:13493]
Step 3 of 4: dihydroxy-acid dehydratase (EC 4.2.1.9). Genes: ilvD (XhyaCFBP1156_09910, A0A2S7EXA9)
  (2R)-2,3-dihydroxy-3-methylbutanoate = 3-methyl-2-oxobutanoate + H2O [RHEA:24809]
  (2R,3R)-2,3-dihydroxy-3-methylpentanoate = (S)-3-methyl-2-oxopentanoate + H2O [RHEA:27694]
Step 4 of 4: branched-chain-amino-acid transaminase (EC 2.6.1.42). Genes: XhyaCFBP1156_06245 (A0A2S7F0S7)
  L-leucine + 2-oxoglutarate = 4-methyl-2-oxopentanoate + L-glutamate [RHEA:18321]
  L-isoleucine + 2-oxoglutarate = (S)-3-methyl-2-oxopentanoate + L-glutamate [RHEA:24801]
  L-valine + 2-oxoglutarate = 3-methyl-2-oxobutanoate + L-glutamate [RHEA:24813]
